Pentose phosphate pathway in Vreelandella populi

Class: Carbohydrate degradation. Proteins placed by automatic annotation (unreviewed entries).

Sub-pathway: D-ribose 5-phosphate from D-ribulose 5-phosphate (non-oxidative stage)
Step 1 of 1: ribose-5-phosphate isomerase (EC 5.3.1.6). Genes: rpiA (ELY37_06985, A0A433LFT8)
  aldehydo-D-ribose 5-phosphate = D-ribulose 5-phosphate [RHEA:14657]

Sub-pathway: D-glyceraldehyde 3-phosphate and beta-D-fructose 6-phosphate from D-ribose 5-phosphate and D-xylulose 5-phosphate (non-oxidative stage)
Step 2 of 3: transaldolase (EC 2.2.1.2). Genes: tal (ELY37_18385, A0A3S0WYZ9)
  D-sedoheptulose 7-phosphate + D-glyceraldehyde 3-phosphate = D-erythrose 4-phosphate + beta-D-fructose 6-phosphate [RHEA:17053]

Sub-pathway: D-ribulose 5-phosphate from D-glucose 6-phosphate (oxidative stage)
Step 1 of 3: glucose-6-phosphate dehydrogenase (NADP(+)) (EC 1.1.1.49); glucose-6-phosphate dehydrogenase [NAD(P)(+)] (EC 1.1.1.363). Genes: zwf (ELY37_01485, A0A433LH64)
  D-glucose 6-phosphate + NADP(+) = 6-phospho-D-glucono-1,5-lactone + NADPH + H(+) [RHEA:15841]
Step 2 of 3: 6-phosphogluconolactonase (EC 3.1.1.31). Genes: pgl (ELY37_01480, A0A433LHB7)
  6-phospho-D-glucono-1,5-lactone + H2O = 6-phospho-D-gluconate + H(+) [RHEA:12556]
